EMBL GEMs Desulfotomaculum nigrificans CO 1 SRB: Threonine and Lysine Metabolism
Organism: Desulfotomaculum nigrificans CO 1 SRB
13 reactions and 14 genes.
The model file names no subsystems; reactions are grouped by the subsystem or pathway that their identifiers have in BiGG, VMH, KEGG or MetaCyc, so a group may be only a fragment of its pathway.

reaction | equation | compartment | EC | gene rule | PMID
ASPK: Aspartate kinase | L-Aspartate + ATP ⇌ 4-Phospho-L-aspartate + ADP | cytosol | 2.7.2.4 | WP_003541269.1 or WP_013810493.1 | -
ASAD: Aspartate-semialdehyde dehydrogenase | L-Aspartate 4-semialdehyde + NADP+ + Phosphate ⇌ 4-Phospho-L-aspartate + H+ + NADPH | cytosol | 1.2.1.11 | WP_013810209.1 | -
HSDy: Homoserine dehydrogenase (NADPH) | L-Homoserine + NADP+ ⇌ L-Aspartate 4-semialdehyde + H+ + NADPH | cytosol | 1.1.1.3 | WP_013810495.1 | -
DHDPS: Dihydrodipicolinate synthase | L-Aspartate 4-semialdehyde + Pyruvate → 2,3-Dihydrodipicolinate + H+ + 2 H2O | cytosol | - | WP_013810208.1 | -
DHDPRy: Dihydrodipicolinate reductase (NADPH) | 2,3-Dihydrodipicolinate + H+ + NADPH → NADP+ + 2,3,4,5-Tetrahydrodipicolinate | cytosol | 1.3.1.26 | WP_003541259.1 | -
THDPS: Tetrahydrodipicolinate succinylase | H2O + Succinyl-CoA + 2,3,4,5-Tetrahydrodipicolinate → CoA + N-Succinyl-2-L-amino-6-oxoheptanedioate | cytosol | 2.3.1.117 | - | -
SDPTA: Succinyldiaminopimelate transaminase | 2-Oxoglutarate + N-Succinyl-LL-2,6-diaminoheptanedioate ⇌ L-Glutamate + N-Succinyl-2-L-amino-6-oxoheptanedioate | cytosol | 2.6.1.17 | WP_003541577.1 or WP_013810194.1 | -
HSK: Homoserine kinase | ATP + L-Homoserine → ADP + H+ + O-Phospho-L-homoserine | cytosol | 2.7.1.39 | WP_013810494.1 | -
THRS: Threonine synthase | H2O + O-Phospho-L-homoserine → Phosphate + L-Threonine | cytosol | 4.2.3.1 | WP_013809893.1 or WP_013810762.1 | -
SDPDS: Succinyl-diaminopimelate desuccinylase | H2O + N-Succinyl-LL-2,6-diaminoheptanedioate → LL-2,6-Diaminoheptanedioate + Succinate | cytosol | 3.5.1.18 | - | -
DAPE: Diaminopimelate epimerase | LL-2,6-Diaminoheptanedioate ⇌ Meso-2,6-Diaminoheptanedioate | cytosol | 5.1.1.7 | WP_003541579.1 | -
DAPDC: Diaminopimelate decarboxylase | Meso-2,6-Diaminoheptanedioate + H+ → CO2 + L-Lysine | cytosol | 4.1.1.20 | WP_013810514.1 | -
LYSDC: Lysine decarboxylase | H+ + L-Lysine → 1,5-Diaminopentane + CO2 | cytosol | 4.1.1.18 | WP_013809909.1 | -